C21-steroid hormone metabolism in Atlantisia rogersi

Class: Lipid metabolism. Proteins placed by automatic annotation (unreviewed entries).

Member: cholesterol monooxygenase (side-chain-cleaving) (EC 1.14.15.6). Genes: Cyp11a1_1 (ATLROG_R14354, A0A7L3W2A7), Cyp11a1_0 (ATLROG_R01590, A0A7L3W3R4)
  6 reduced [adrenodoxin] + cholesterol + 3 O2 + 6 H(+) = 4-methylpentanal + pregnenolone + 6 oxidized [adrenodoxin] + 4 H2O [RHEA:35739]
